One subsystem of EMBL GEMs Sinorhizobium medicae WSM419, a genome-scale metabolic model of Sinorhizobium medicae WSM419: 12 reactions and 17 genes.
The model file names no subsystems; reactions are grouped by the subsystem or pathway that their identifiers have in BiGG, VMH, KEGG or MetaCyc, so a group may be only a fragment of its pathway.

1. Alanine glyoxylate aminotransferase  irreversible, EC 2.6.1.44
   L-Alanine + Glyoxylate ⇌ Glycine + Pyruvate  (cytosol)
   Genes: YP_001313591.1

2. Glycine hydroxymethyltransferase, reversible, EC 2.1.2.1
   L-Serine + 5,6,7,8-Tetrahydrofolate ⇌ Glycine + H2O + 5,10-Methylenetetrahydrofolate  (cytosol)
   Genes: YP_001326507.1

3. Glycine C-acetyltransferase, EC 2.3.1.37
   Acetyl-CoA + Glycine ⇌ L-2-Amino-3-oxobutanoate + CoA  (cytosol)
   Genes: YP_001325890.1 or YP_001327892.1

4. D-serine dehydrogenase
   NADP+ + D-Serine ⇌ 2-Aminomalonate semialdehyde + H+ + NADPH  (cytosol)
   Genes: YP_001313926.1

5. L-serine dehydrogenase, EC 1.1.1.276
   NADP+ + L-Serine ⇌ 2-Aminomalonate semialdehyde + H+ + NADPH  (cytosol)
   Genes: YP_001313926.1

6. Glycerate kinase, EC 2.7.1.31
   ATP + (R)-Glycerate → D-Glycerate 2-phosphate + ADP + H+  (cytosol)
   Genes: YP_001313049.1

7. Phosphoglycerate dehydrogenase, EC 1.1.1.95
   3-Phospho-D-glycerate + NAD+ → 3-Phosphohydroxypyruvate + H+ + NADH  (cytosol)
   Genes: YP_001312986.1 or YP_001314530.1 or YP_001327826.1 or YP_001328133.1 or YP_001328283.1

8. Phosphoserine transaminase, EC 2.6.1.52
   3-Phosphohydroxypyruvate + L-Glutamate → 2-Oxoglutarate + O-Phospho-L-serine  (cytosol)
   Genes: YP_001328284.1

9. Phosphoserine phosphatase (L-serine), EC 3.1.3.3
   H2O + O-Phospho-L-serine → Phosphate + L-Serine  (cytosol)
   Genes: YP_001327680.1

10. L-serine deaminase, EC 4.3.1.19
   L-Serine → Ammonium + Pyruvate  (cytosol)
   Genes: YP_001312441.1 or YP_001326725.1

11. D-serine deaminase, EC 4.3.1.18
   D-Serine → Ammonium + Pyruvate  (cytosol)
   Genes: YP_001326725.1 or YP_001327760.1

12. L-threonine dehydrogenase, EC 1.1.1.103
   NAD+ + L-Threonine → L-2-Amino-3-oxobutanoate + H+ + NADH  (cytosol)
   Genes: YP_001327891.1

Genes: YP_001313591.1, YP_001313926.1, YP_001326507.1, YP_001325890.1, YP_001327892.1, YP_001313049.1, YP_001312986.1, YP_001314530.1, YP_001327826.1, YP_001328133.1, YP_001328283.1, YP_001328284.1, YP_001327680.1, YP_001326725.1, YP_001327760.1, YP_001312441.1, YP_001327891.1

Subsystem: Glycine and Serine Metabolism